# nrxn1
Organism: Xenopus tropicalis

Receptors in cell-cell communication lists:
adgrl1: listed by ConnectomeDB2025; inferred from the human pair; PMID 22262843
cbln1: listed by ConnectomeDB2025; inferred from the human pair; PMID 20537373
clstn3: listed by ConnectomeDB2025; inferred from the human pair; PMID 32434929
ctnna2 (Catenin alpha-2): listed by ConnectomeDB2025; inferred from the human pair; PMID 20064387, 39394199
dag1: listed by ConnectomeDB2025; inferred from the human pair; PMID 11470830
lrrtm1: listed by ConnectomeDB2025; inferred from the human pair; PMID 20519524
lrrtm3: listed by ConnectomeDB2025; inferred from the human pair; PMID 26776509
lrrtm4: listed by ConnectomeDB2025; inferred from the human pair; PMID 20064387, 23911103, 31995730
nlgn1: listed by ConnectomeDB2025; inferred from the human pair; PMID 9325340
nlgn2: listed by ConnectomeDB2025; inferred from the human pair; PMID 17042500
nlgn3: listed by ConnectomeDB2025; inferred from the human pair; PMID 17042500, 33758193